Organism: Ptilorrhoa leucosticta. Proteins placed by automatic annotation (unreviewed entries).

Sub-pathway: isopentenyl diphosphate from (R)-mevalonate
Step 1 of 3: mevalonate kinase (EC 2.7.1.36). Genes: Mvk (PTILEU_R01341, A0A7K8MMA1)
  (R)-mevalonate + ATP = (R)-5-phosphomevalonate + ADP + H(+) [RHEA:17065]

Not placed at a step:
Other members. Genes: Pmvk (PTILEU_R05061, A0A7K8MKN7)

Pathway: isopentenyl diphosphate biosynthesis via mevalonate pathway (isoprenoid biosynthesis) in Ptilorrhoa leucosticta.
